# Pyrimidine metabolism - Acipenser ruthenus (sterlet)
KEGG pathway arut00240
Organism: Acipenser ruthenus (sterlet) (Eukaryotes > Animals > Fishes > other Actinopterygii)
Genes are placed on KEGG's reference pathway by orthology. The organism may not use every step.
Class: Metabolism > Nucleotide metabolism

[Pyrimidine degradation, uracil => beta-alanine, thymine => 3-aminoisobutanoate (module M00046, complete in this genome)]
(1) Uracil <=> 5,6-Dihydrouracil. 5,6-Dihydrouracil + NADP+ <=> Uracil + NADPH + H+ (R00978, EC 1.3.1.2). Catalysed by dihydropyrimidine dehydrogenase (NADP+): 117411703.
(2) 5,6-Dihydrouracil <=> 3-Ureidopropionate. 5,6-Dihydrouracil + H2O <=> 3-Ureidopropionate (R02269, EC 3.5.2.2). Catalysed by dihydropyrimidinase: dpys (117399766).
(3) 3-Ureidopropionate => beta-Alanine. 3-Ureidopropionate + H2O <=> beta-Alanine + CO2 + Ammonia (R00905, EC 3.5.1.6). Catalysed by beta-ureidopropionase: 117426804, 117428154.
(4) New starting compound: Thymine <=> (R)-5,6-Dihydrothymine. (R)-5,6-Dihydrothymine + NADP+ <=> Thymine + NADPH + H+ (R01415, EC 1.3.1.2). Catalysed by dihydropyrimidine dehydrogenase (NADP+): 117411703.
(5) (R)-5,6-Dihydrothymine <=> (R)-3-Ureidoisobutyrate. (R)-5,6-Dihydrothymine + H2O <=> (R)-3-Ureidoisobutyrate (R03055, EC 3.5.2.2). Catalysed by dihydropyrimidinase: dpys.
(6) (R)-3-Ureidoisobutyrate => (R)-3-Amino-2-methylpropanoate. (R)-3-Ureidoisobutyrate + H2O <=> (R)-3-Amino-2-methylpropanoate + CO2 + Ammonia (R04666, EC 3.5.1.6). Catalysed by beta-ureidopropionase: 117426804, 117428154.

[Pyrimidine deoxyribonucleotide biosynthesis, UDP => dTTP (module M00938, complete in this genome)]
(1) UDP => dUDP. dUDP + Thioredoxin disulfide + H2O <=> Thioredoxin + UDP (R02018, EC 1.17.4.1). Catalysed by ribonucleoside-diphosphate reductase subunit M1: 117405275, 117972644; ribonucleoside-diphosphate reductase subunit M2: 117394745, 117403249, 117410626, 117414183, 117964127, 117972104.
(2) dUDP <=> dUTP. ATP + dUDP <=> ADP + dUTP (R02331, EC 2.7.4.6). Catalysed by nucleoside-diphosphate kinase: 117405620, 117407003, nme6 (117410798), nme4 (117418425), 117423585, 117423587, 117424533, 117424534, nme3 (117431103), 117431785; adenylate/nucleoside-diphosphate kinase: ak9 (117402379).
(3) dUTP => dUMP. dUTP + H2O <=> dUMP + Diphosphate (R02100, EC 3.6.1.23). Catalysed by dUTP diphosphatase: 117428464, dut (117429409).
(4) dUMP => dTMP. dUMP + 5,10-Methylenetetrahydrofolate <=> Dihydrofolate + dTMP (R02101, EC 2.1.1.45). Catalysed by thymidylate synthase: 117399227, 117435236.
(5) dTMP => dTDP. ATP + dTMP <=> ADP + dTDP (R02094, EC 2.7.4.9). Catalysed by dTMP kinase: 117417158, 117423406.
(6) dTDP <=> dTTP. ATP + dTDP <=> ADP + dTTP (R02093, EC 2.7.4.6). Catalysed by nucleoside-diphosphate kinase: 117405620, 117407003, nme6, nme4, 117423585, 117423587, 117424533, 117424534, nme3, 117431785; adenylate/nucleoside-diphosphate kinase: ak9.

[Pyrimidine ribonucleotide biosynthesis, UMP => UDP/UTP,CDP/CTP (module M00052, complete in this genome)]
(1) UMP <=> UDP. ATP + UMP <=> ADP + UDP (R00158, EC 2.7.4.14). Catalysed by UMP-CMP kinase: cmpk (117416620); UMP-CMP kinase 2, mitochondrial: cmpk2 (117402694).
(2) UDP <=> UTP. ATP + UDP <=> ADP + UTP (R00156, EC 2.7.4.6). Catalysed by nucleoside-diphosphate kinase: 117405620, 117407003, nme6, nme4, 117423585, 117423587, 117424533, 117424534, nme3, 117431785; adenylate/nucleoside-diphosphate kinase: ak9.
(3) UTP => CTP. ATP + UTP + Ammonia <=> ADP + Orthophosphate + CTP (R00571, EC 6.3.4.2). Catalysed by CTP synthase: 117413318, 117414145. Alternatively: ATP + UTP + L-Glutamine + H2O <=> ADP + Orthophosphate + CTP + L-Glutamate (R00573, EC 6.3.4.2). Catalysed by CTP synthase: 117413318, 117414145.
(4) CTP <=> CDP. ATP + CDP <=> ADP + CTP (R00570, EC 2.7.4.6). Catalysed by nucleoside-diphosphate kinase: 117405620, 117407003, nme6, nme4, 117423585, 117423587, 117424533, 117424534, nme3, 117431785; adenylate/nucleoside-diphosphate kinase: ak9.

[Deoxyribonucleotide biosynthesis, ADP/GDP/CDP/UDP => dATP/dGTP/dCTP/dUTP (module M00053, complete in this genome)]
(1) ADP => dADP. dADP + Thioredoxin disulfide + H2O <=> Thioredoxin + ADP (R02017, EC 1.17.4.1). Catalysed by ribonucleoside-diphosphate reductase subunit M1: 117405275, 117972644; ribonucleoside-diphosphate reductase subunit M2: 117394745, 117403249, 117410626, 117414183, 117964127, 117972104.
(2) dADP => dATP. ATP + dADP <=> ADP + dATP (R01137, EC 2.7.4.6). Catalysed by nucleoside-diphosphate kinase: 117405620, 117407003, nme6, nme4, 117423585, 117423587, 117424533, 117424534, nme3, 117431785; adenylate/nucleoside-diphosphate kinase: ak9.
(3) New starting compound: GDP => dGDP. dGDP + Thioredoxin disulfide + H2O <=> GDP + Thioredoxin (R02019, EC 1.17.4.1). Catalysed by ribonucleoside-diphosphate reductase subunit M1: 117405275, 117972644; ribonucleoside-diphosphate reductase subunit M2: 117394745, 117403249, 117410626, 117414183, 117964127, 117972104.
(4) dGDP => dGTP. ATP + dGDP <=> ADP + dGTP (R01857, EC 2.7.4.6). Catalysed by nucleoside-diphosphate kinase: 117405620, 117407003, nme6, nme4, 117423585, 117423587, 117424533, 117424534, nme3, 117431785; adenylate/nucleoside-diphosphate kinase: ak9.
(5) New starting compound: CDP => dCDP. dCDP + Thioredoxin disulfide + H2O <=> Thioredoxin + CDP (R02024, EC 1.17.4.1). Catalysed by ribonucleoside-diphosphate reductase subunit M1: 117405275, 117972644; ribonucleoside-diphosphate reductase subunit M2: 117394745, 117403249, 117410626, 117414183, 117964127, 117972104.
(6) dCDP <=> dCTP. ATP + dCDP <=> ADP + dCTP (R02326, EC 2.7.4.6). Catalysed by nucleoside-diphosphate kinase: 117405620, 117407003, nme6, nme4, 117423585, 117423587, 117424533, 117424534, nme3, 117431785; adenylate/nucleoside-diphosphate kinase: ak9.
(7) New starting compound: UDP => dUDP. Reaction R02018 (117405275, 117972644, 117394745, 117403249, 117410626, 117414183, 117964127, 117972104), as in step 1 of module M00938.
(8) dUDP <=> dUTP. Reaction R02331 (117405620, 117407003, nme6, nme4, 117423585, 117423587, 117424533, 117424534, nme3, 117431785, ak9), as in step 2 of module M00938.

[De novo pyrimidine biosynthesis, glutamine (+ PRPP) => UMP (module M00051, partly present)]
(1) L-Glutamine => Carbamoyl phosphate. 2 ATP + L-Glutamine + HCO3- + H2O <=> 2 ADP + Orthophosphate + L-Glutamate + Carbamoyl phosphate (R00575, EC 6.3.5.5). Catalysed by carbamoyl-phosphate synthase / aspartate carbamoyltransferase / dihydroorotase: cad (117402726).
(2) Carbamoyl phosphate => N-Carbamoyl-L-aspartate. Carbamoyl phosphate + L-Aspartate <=> Orthophosphate + N-Carbamoyl-L-aspartate (R01397, EC 2.1.3.2). Catalysed by carbamoyl-phosphate synthase / aspartate carbamoyltransferase / dihydroorotase: cad.
(3) N-Carbamoyl-L-aspartate <=> (S)-Dihydroorotate. (S)-Dihydroorotate + H2O <=> N-Carbamoyl-L-aspartate (R01993, EC 3.5.2.3). Catalysed by carbamoyl-phosphate synthase / aspartate carbamoyltransferase / dihydroorotase: cad.
(4) (S)-Dihydroorotate <=> Orotate. (S)-Dihydroorotate + Quinone <=> Orotate + Hydroquinone (R01868, EC 1.3.5.2). Catalysed by dihydroorotate dehydrogenase: dhodh (117425124).
(5) Orotate + 5-Phospho-alpha-D-ribose 1-diphosphate <=> Orotidine 5'-phosphate. Orotidine 5'-phosphate + Diphosphate <=> Orotate + 5-Phospho-alpha-D-ribose 1-diphosphate (R01870, EC 2.4.2.10). Catalysed by uridine monophosphate synthetase: 117405240, 117426551.
(6) Orotidine 5'-phosphate => UMP. Orotidine 5'-phosphate <=> UMP + CO2 (R00965, EC 4.1.1.23). Catalysed by uridine monophosphate synthetase: 117405240, 117426551.

[Further reactions]
  UMP => Uridine. UMP + H2O <=> Uridine + Orthophosphate (R00963, EC 3.1.3.5). Catalysed by 5'-nucleotidase: 117397890, 117402919, 117403507, 117403882, 117410691, 117413089, 117414032, nt5c2a (117415258), 117417896, 117418436, 117423126, 117432176, 117966131; 5'-nucleotidase: 117402404, 117410535.
  Uridine => UMP. ATP + Uridine <=> ADP + UMP (R00964, EC 2.7.1.48). Catalysed by uridine kinase: 117396971, si:ch211-243j20.2 (117402835), 117409785, 117417291, 117420394, 117422455, 117431298.
  Uracil <=> Pseudouridine 5'-phosphate. Uracil + D-Ribose 5-phosphate <=> Pseudouridine 5'-phosphate + H2O (R01055, EC 4.2.1.70). Catalysed by pseudouridylate synthase / pseudouridine kinase: zgc:136858 (117419920).
  Uridine => UMP. UTP + Uridine <=> UDP + UMP (R00967). Catalysed by uridine kinase: 117396971, si:ch211-243j20.2, 117409785, 117417291, 117420394, 117422455, 117431298.
  Uridine => UMP. GTP + Uridine <=> GDP + UMP (R00968, EC 2.7.1.48). Catalysed by uridine kinase: 117396971, si:ch211-243j20.2, 117409785, 117417291, 117420394, 117422455, 117431298.
  Uridine => UMP. ITP + Uridine <=> IDP + UMP (R00970). Catalysed by uridine kinase: 117396971, si:ch211-243j20.2, 117409785, 117417291, 117420394, 117422455, 117431298.
  Uridine <=> Uracil. Uridine + Orthophosphate <=> Uracil + alpha-D-Ribose 1-phosphate (R01876, EC 2.4.2.3). Catalysed by uridine phosphorylase: 117399503, 117413938, 117427016.
  Uridine => UMP. dGTP + Uridine <=> dGDP + UMP (R01880). Catalysed by uridine kinase: 117396971, si:ch211-243j20.2, 117409785, 117417291, 117420394, 117422455, 117431298.
  Uridine => UMP. dTTP + Uridine <=> dTDP + UMP (R02097). Catalysed by uridine kinase: 117396971, si:ch211-243j20.2, 117409785, 117417291, 117420394, 117422455, 117431298.
  Uridine => UMP. dCTP + Uridine <=> dCDP + UMP (R02327). Catalysed by uridine kinase: 117396971, si:ch211-243j20.2, 117409785, 117417291, 117420394, 117422455, 117431298.
  Uridine => UMP. dUTP + Uridine <=> dUDP + UMP (R02332). Catalysed by uridine kinase: 117396971, si:ch211-243j20.2, 117409785, 117417291, 117420394, 117422455, 117431298.
  UDP => UMP. UDP + H2O <=> UMP + Orthophosphate (R00155, EC 3.6.1.5, 3.6.1.6). Catalysed by apyrase: 117394970, 117396691, 117400003, 117415221, entpd1 (117417929), 117964668; ectonucleoside triphosphate diphosphohydrolase 5/6: 117403244, 117410722, 117412059, 117422041; soluble calcium-activated nucleotidase 1: 117423361, cant1a (117424519); ectonucleoside triphosphate diphosphohydrolase 4: 117397948, 117962499.
  dUMP => dUDP. ATP + dUMP <=> ADP + dUDP (R02098, EC 2.7.4.9). Catalysed by dTMP kinase: 117417158, 117423406.
  dUMP => Deoxyuridine. dUMP + H2O <=> Deoxyuridine + Orthophosphate (R02102, EC 3.1.3.5, 3.1.3.89). Catalysed by 5'-nucleotidase: 117397890, 117402919, 117403507, 117403882, 117410691, 117413089, 117414032, nt5c2a, 117417896, 117418436, 117423126, 117432176, 117966131; 5'-deoxynucleotidase: 117402809, hddc2 (117411072); 5'-nucleotidase: 117402404, 117410535.
  Deoxyuridine => dUMP. ATP + Deoxyuridine <=> ADP + dUMP (R02099, EC 2.7.1.21). Catalysed by thymidine kinase: tk1 (117422875), 117424521, 117424669, 117425387.
  Deoxyuridine <=> Uracil. Deoxyuridine + Orthophosphate <=> Uracil + 2-Deoxy-D-ribose 1-phosphate (R02484, EC 2.4.2.3, 2.4.2.4). Catalysed by uridine phosphorylase: 117399503, 117413938, 117427016; thymidine phosphorylase: tymp (117414500).
  dTMP => Thymidine. dTMP + H2O <=> Thymidine + Orthophosphate (R01569, EC 3.1.3.5, 3.1.3.89). Catalysed by 5'-nucleotidase: 117397890, 117402919, 117403507, 117403882, 117410691, 117413089, 117414032, nt5c2a, 117417896, 117418436, 117423126, 117432176, 117966131; 5'-deoxynucleotidase: 117402809, hddc2; 5'-nucleotidase: 117402404, 117410535.
  Thymidine => dTMP. ATP + Thymidine <=> ADP + dTMP (R01567, EC 2.7.1.21). Catalysed by thymidine kinase: tk1, 117424521, 117424669, 117425387.
  Thymidine <=> Thymine + 2-Deoxy-D-ribose 1-phosphate. Thymidine + Orthophosphate <=> Thymine + 2-Deoxy-D-ribose 1-phosphate (R01570, EC 2.4.2.4). Catalysed by thymidine phosphorylase: tymp.
  dTDP => dTMP. dTDP + H2O <=> dTMP + Orthophosphate (R02092, EC 3.6.1.5). Catalysed by apyrase: 117394970, 117396691, 117400003, 117415221, entpd1, 117964668.
  dTTP => dTDP. dTTP + H2O <=> dTDP + Orthophosphate (R02095, EC 3.6.1.5). Catalysed by apyrase: 117394970, 117396691, 117400003, 117415221, entpd1, 117964668.
  dTTP => dTMP. dTTP + H2O <=> dTMP + Diphosphate (R11323, EC 3.6.1.9). Catalysed by ectonucleotide pyrophosphatase/phosphodiesterase family member 1/3: 117394479, 117403254, 117411044.
  UTP => UDP. UTP + H2O <=> UDP + Orthophosphate (R00159, EC 3.6.1.5). Catalysed by apyrase: 117394970, 117396691, 117400003, 117415221, entpd1, 117964668.
  UTP => UMP. UTP + H2O <=> UMP + Diphosphate (R00662, EC 3.6.1.9). Catalysed by ectonucleotide pyrophosphatase/phosphodiesterase family member 1/3: 117394479, 117403254, 117411044.
  CTP => CMP. CTP + H2O <=> CMP + Diphosphate (R00515, EC 3.6.1.9). Catalysed by ectonucleotide pyrophosphatase/phosphodiesterase family member 1/3: 117394479, 117403254, 117411044.
  Cytidine => CMP. ATP + Cytidine <=> ADP + CMP (R00513, EC 2.7.1.48). Catalysed by uridine kinase: 117396971, si:ch211-243j20.2, 117409785, 117417291, 117420394, 117422455, 117431298.
  CMP => Cytidine. CMP + H2O <=> Cytidine + Orthophosphate (R00511, EC 3.1.3.5, 3.1.3.91). Catalysed by 5'-nucleotidase: 117397890, 117402919, 117403507, 117403882, 117410691, 117413089, 117414032, nt5c2a, 117417896, 117418436, 117423126, 117432176, 117966131; 5'-nucleotidase: 117402404, 117410535; 7-methylguanosine nucleotidase: 117399430, 117433287, 117434882, 117435792.
  Cytidine => CMP. UTP + Cytidine <=> UDP + CMP (R00516). Catalysed by uridine kinase: 117396971, si:ch211-243j20.2, 117409785, 117417291, 117420394, 117422455, 117431298.
  CMP <=> CDP. ATP + CMP <=> ADP + CDP (R00512, EC 2.7.4.14). Catalysed by UMP-CMP kinase: cmpk; UMP-CMP kinase 2, mitochondrial: cmpk2.
  CDP => CMP. CDP + H2O <=> CMP + Orthophosphate (R00514, EC 3.6.1.5). Catalysed by apyrase: 117394970, 117396691, 117400003, 117415221, entpd1, 117964668.
  dCTP => dCMP. dCTP + H2O <=> dCMP + Diphosphate (R01668, EC 3.6.1.12). Catalysed by dCTP diphosphatase: dctpp1 (117967163).
  dCMP => dUMP. dCMP + H2O <=> dUMP + Ammonia (R01663, EC 3.5.4.12). Catalysed by dCMP deaminase: dctd (117408870), dctd (117974139).
  dCMP => Deoxycytidine. dCMP + H2O <=> Deoxycytidine + Orthophosphate (R01664, EC 3.1.3.5, 3.1.3.89). Catalysed by 5'-nucleotidase: 117397890, 117402919, 117403507, 117403882, 117410691, 117413089, 117414032, nt5c2a, 117417896, 117418436, 117423126, 117432176, 117966131; 5'-deoxynucleotidase: 117402809, hddc2; 5'-nucleotidase: 117402404, 117410535.
  Deoxycytidine => dCMP. ATP + Deoxycytidine <=> ADP + dCMP (R01666, EC 2.7.1.74). Catalysed by deoxycitidine/deoxyadenosine/deoxyguanosine kinase: 117403605, 117403628, 117403945, 117404040, 117413166, 117431349, 117963217.
  dCMP <=> dCDP. ATP + dCMP <=> ADP + dCDP (R01665, EC 2.7.4.14). Catalysed by UMP-CMP kinase: cmpk; UMP-CMP kinase 2, mitochondrial: cmpk2.
  2'-Deoxy-5-hydroxymethylcytidine-5'-diphosphate => 2'-Deoxy-5-hydroxymethylcytidine-5'-triphosphate. 2'-Deoxy-5-hydroxymethylcytidine-5'-diphosphate + ATP <=> 2'-Deoxy-5-hydroxymethylcytidine-5'-triphosphate + ADP (R00139, EC 2.7.4.6). Catalysed by nucleoside-diphosphate kinase: 117405620, 117407003, nme6, nme4, 117423585, 117423587, 117424533, 117424534, nme3, 117431785.
  Deoxycytidine => Deoxyuridine. Deoxycytidine + H2O <=> Deoxyuridine + Ammonia (R02485, EC 3.5.4.5). Catalysed by cytidine deaminase: 117425344, 117426074, 117972137; cytidine deaminase: 117406705.
  Cytidine => CMP. GTP + Cytidine <=> GDP + CMP (R00517, EC 2.7.1.48). Catalysed by uridine kinase: 117396971, si:ch211-243j20.2, 117409785, 117417291, 117420394, 117422455, 117431298.
  Cytidine => CMP. dATP + Cytidine <=> dADP + CMP (R01548). Catalysed by uridine kinase: 117396971, si:ch211-243j20.2, 117409785, 117417291, 117420394, 117422455, 117431298.
  Cytidine => Uridine. Cytidine + H2O <=> Uridine + Ammonia (R01878, EC 3.5.4.5). Catalysed by cytidine deaminase: 117425344, 117426074, 117972137; cytidine deaminase: 117406705.
  Cytidine => CMP. dGTP + Cytidine <=> dGDP + CMP (R02091). Catalysed by uridine kinase: 117396971, si:ch211-243j20.2, 117409785, 117417291, 117420394, 117422455, 117431298.
  Cytidine => CMP. dCTP + Cytidine <=> dCDP + CMP (R02371). Catalysed by uridine kinase: 117396971, si:ch211-243j20.2, 117409785, 117417291, 117420394, 117422455, 117431298.
  Cytidine => CMP. dUTP + Cytidine <=> dUDP + CMP (R02372). Catalysed by uridine kinase: 117396971, si:ch211-243j20.2, 117409785, 117417291, 117420394, 117422455, 117431298.
  CTP => CDP. CTP + H2O <=> CDP + Orthophosphate (R00569, EC 3.6.1.5). Catalysed by apyrase: 117394970, 117396691, 117400003, 117415221, entpd1, 117964668.
  P1,P4-Bis(5'-uridyl) tetraphosphate => UTP. P1,P4-Bis(5'-uridyl) tetraphosphate + H2O <=> UTP + UMP (R00969, EC 3.6.1.17). Catalysed by bis(5'-nucleosidyl)-tetraphosphatase: 117403958, 117962531.
  Pseudouridine => Pseudouridine 5'-phosphate. ATP + Pseudouridine <=> ADP + Pseudouridine 5'-phosphate (R03315, EC 2.7.1.83). Catalysed by pseudouridylate synthase / pseudouridine kinase: zgc:136858.

[Modules complete in this genome]
  Pyrimidine degradation, uracil => beta-alanine, thymine => 3-aminoisobutanoate (M00046)
  Pyrimidine ribonucleotide biosynthesis, UMP => UDP/UTP,CDP/CTP (M00052)
  Deoxyribonucleotide biosynthesis, ADP/GDP/CDP/UDP => dATP/dGTP/dCTP/dUTP (M00053)
  Pyrimidine deoxyribonucleotide biosynthesis, UDP => dTTP (M00938)
